# RNA polymerase - Acinetobacter radioresistens
KEGG pathway arj03020
Organism: Acinetobacter radioresistens (Prokaryotes > Bacteria > other Gammaproteobacteria > Acinetobacter)
Genes are placed on KEGG's reference pathway by orthology. The organism may not use every step.
Only part of this genome's gene assignments is listed here.
Class: Genetic Information Processing > Transcription

Genes
- DOM24_12615: DNA-directed RNA polymerase subunit alpha [K03040; EC 2.7.7.6]
- rpoB (DOM24_01025): DNA-directed RNA polymerase subunit beta [K03043; EC 2.7.7.6]
- rpoC (DOM24_01030): DNA-directed RNA polymerase subunit beta' [K03046; EC 2.7.7.6]
- DOM24_13110: DNA-directed RNA polymerase subunit omega [K03060; EC 2.7.7.6]
